# Oxidative phosphorylation - Keratinibaculum paraultunense
KEGG pathway kpar00190
Organism: Keratinibaculum paraultunense (Prokaryotes > Bacteria > other Bacillota > Keratinibaculum)
Derived from the reference map by orthology, which does not show that the pathway is active here.
Class: Metabolism > Energy metabolism

Reactions:
  Ubiquinone + NADH + H+ => Ubiquinol + NAD+. Ubiquinone + NADH + H+ + 4 H+ <=> Ubiquinol + NAD+ + 4 H+ (R11945, EC 7.1.1.2). Catalysed by NADH-quinone oxidoreductase subunit F: JL105_08760; NADH-quinone oxidoreductase subunit G: JL105_08755.

Other genes on the map:
  JL105_08265: F0F1 ATP synthase subunit alpha [K02111; EC 7.1.2.2, 7.2.2.1]
  atpD (JL105_08255): F0F1 ATP synthase subunit beta [K02112; EC 7.1.2.2, 7.2.2.1]
  atpG (JL105_08260): ATP synthase F1 subunit gamma [K02115]
  JL105_08270: F0F1 ATP synthase subunit delta [K02113]
  atpC (JL105_08250): ATP synthase F1 subunit epsilon [K02114]
  atpB (JL105_08285): F0F1 ATP synthase subunit A [K02108]
  atpF (JL105_08275): F0F1 ATP synthase subunit B [K02109]
  atpE (JL105_08280): ATP synthase F0 subunit C [K02110]
  JL105_01375: inorganic diphosphatase [K01507; EC 3.6.1.1]

Modules complete in this genome:
  F-type ATPase, prokaryotes and chloroplasts (M00157)
